Organism: Oryza alta
Source: MapMan bin assignment (PLAZA 5.0)

Core components (17):
GWHGAZTO035563, GWHGAZTO067602, GWHGAZTO027140, GWHGAZTO057816, GWHGAZTO077012, GWHGAZTO064522, GWHGAZTO060294, GWHGAZTO005483, GWHGAZTO096707, GWHGAZTO026617, GWHGAZTO076509, GWHGAZTO025620, GWHGAZTO015752, GWHGAZTO008182, GWHGAZTO075563, GWHGAZTO084476, GWHGAZTO050168

Associated factors (33):
GWHGAZTO095116, GWHGAZTO044572, GWHGAZTO090385, GWHGAZTO090384, GWHGAZTO051192, GWHGAZTO019079, GWHGAZTO006342, GWHGAZTO092080, GWHGAZTO093069, GWHGAZTO079450, GWHGAZTO081914, GWHGAZTO092499, GWHGAZTO081229, GWHGAZTO053348, GWHGAZTO042355, GWHGAZTO027339, GWHGAZTO027155, GWHGAZTO090012, GWHGAZTO042721, GWHGAZTO032886, GWHGAZTO077214, GWHGAZTO062976, GWHGAZTO058675, GWHGAZTO097624, GWHGAZTO034886,
GWHGAZTO041141, GWHGAZTO077032, GWHGAZTO083791, GWHGAZTO029763, GWHGAZTO011114, GWHGAZTO044977, GWHGAZTO070696, GWHGAZTO048538

MapMan bin: Chromatin organisation > post-translational histone modification > PRC1 bifunctional histone ubiquitination and methylation reader complex
Identifier: 12.3.6
Parent bin: Chromatin organisation > post-translational histone modification
Child terms with annotated genes: Chromatin organisation > post-translational histone modification > PRC1 bifunctional histone ubiquitination and methylation reader complex > core components (17); Chromatin organisation > post-translational histone modification > PRC1 bifunctional histone ubiquitination and methylation reader complex > associated factors (33)
